Pathway: One carbon pool by folate - Pseudodesulfovibrio profundus
KEGG pathway pprf00670
Organism: Pseudodesulfovibrio profundus (Prokaryotes > Bacteria > Thermodesulfobacteriota > Pseudodesulfovibrio)
The steps and any description are KEGG's general ones. This genome's genes are matched to them by orthology.
Class: Metabolism > Metabolism of cofactors and vitamins

[C1-unit interconversion, prokaryotes (module M00140, partly present)]
1) Tetrahydrofolate <=> 5,10-Methylenetetrahydrofolate. 5,10-Methylenetetrahydrofolate + Glycine + H2O <=> Tetrahydrofolate + L-Serine (R00945, EC 2.1.2.1). Catalysed by glycine hydroxymethyltransferase: glyA (DPRO_2687).
2) 5,10-Methylenetetrahydrofolate <=> 5,10-Methenyltetrahydrofolate. 5,10-Methylenetetrahydrofolate + NADP+ <=> 5,10-Methenyltetrahydrofolate + NADPH (R01220, EC 1.5.1.5). Catalysed by methylenetetrahydrofolate dehydrogenase (NADP+) / methenyltetrahydrofolate cyclohydrolase: folD (DPRO_2389).
3) 5,10-Methenyltetrahydrofolate <=> 10-Formyltetrahydrofolate. 5,10-Methenyltetrahydrofolate + H2O <=> 10-Formyltetrahydrofolate + H+ (R01655, EC 3.5.4.9). Catalysed by methylenetetrahydrofolate dehydrogenase (NADP+) / methenyltetrahydrofolate cyclohydrolase: folD.
4) 10-Formyltetrahydrofolate <=> Tetrahydrofolate. Reaction R00943. No gene is listed for this step.

[Further reactions]
- 5-Methyltetrahydrofolate <=> Tetrahydrofolate. 5-Methyltetrahydrofolate + L-Homocysteine <=> Tetrahydrofolate + L-Methionine (R00946, EC 2.1.1.13). Catalysed by 5-methyltetrahydrofolate--homocysteine methyltransferase: DPRO_2336.
- Tetrahydrofolate <=> 5,10-Methylenetetrahydrofolate. [Protein]-S8-aminomethyldihydrolipoyllysine + Tetrahydrofolate <=> Dihydrolipoylprotein + 5,10-Methylenetetrahydrofolate + Ammonia (R04125, EC 2.1.2.10). Catalysed by glycine cleavage system T protein (aminomethyltransferase): gcvT (DPRO_0439).
- 5,10-Methylenetetrahydrofolate <=> Tetrahydrofolate. 5,10-Methylenetetrahydrofolate + dUMP + NADPH + H+ <=> Tetrahydrofolate + dTMP + NADP+ (R06613, EC 2.1.1.148). Catalysed by thymidylate synthase (FAD): thyX (DPRO_4028).
- 5,10-Methylenetetrahydrofolate => 5-Methyltetrahydrofolate. 5-Methyltetrahydrofolate + NAD+ <=> 5,10-Methylenetetrahydrofolate + NADH + H+ (R07168, EC 1.5.1.54). Catalysed by methylenetetrahydrofolate reductase (NADH): DPRO_0157.
- 5,10-Methenyltetrahydrofolate => Folinic acid. Folinic acid <=> 5,10-Methenyltetrahydrofolate + H2O (R02300, EC 2.1.2.10). Catalysed by glycine cleavage system T protein (aminomethyltransferase): gcvT.
- Folinic acid => 5,10-Methenyltetrahydrofolate. ATP + Folinic acid + H+ <=> ADP + Orthophosphate + 5,10-Methenyltetrahydrofolate (R02301, EC 6.3.3.2). Catalysed by 5-formyltetrahydrofolate cyclo-ligase: DPRO_1781.
- 5,10-Methenyltetrahydrofolate => Tetrahydrofolate. 5'-Phosphoribosylglycinamide + 5,10-Methenyltetrahydrofolate + H2O <=> 5'-Phosphoribosyl-N-formylglycinamide + Tetrahydrofolate (R04326, EC 2.1.2.2). Catalysed by phosphoribosylglycinamide formyltransferase 1: purN (DPRO_2474).
- 10-Formyltetrahydrofolate => Tetrahydrofolate. 10-Formyltetrahydrofolate + H2O <=> Formate + Tetrahydrofolate (R00944, EC 3.5.1.10). Catalysed by formyltetrahydrofolate deformylase: purU (DPRO_2892).
- 10-Formyltetrahydrofolate => Tetrahydrofolate. L-Methionyl-tRNA + 10-Formyltetrahydrofolate <=> Tetrahydrofolate + N-Formylmethionyl-tRNA (R03940, EC 2.1.2.9). Catalysed by methionyl-tRNA formyltransferase: fmt (DPRO_2353).
- 10-Formyltetrahydrofolate <=> Tetrahydrofolate. 10-Formyltetrahydrofolate + 5'-Phosphoribosylglycinamide <=> Tetrahydrofolate + 5'-Phosphoribosyl-N-formylglycinamide (R04325, EC 2.1.2.2). Catalysed by phosphoribosylglycinamide formyltransferase 1: purN.
- 10-Formyltetrahydrofolate <=> Tetrahydrofolate. 10-Formyltetrahydrofolate + 1-(5'-Phosphoribosyl)-5-amino-4-imidazolecarboxamide <=> Tetrahydrofolate + 1-(5'-Phosphoribosyl)-5-formamido-4-imidazolecarboxamide (R04560, EC 2.1.2.3). Catalysed by phosphoribosylaminoimidazolecarboxamide formyltransferase / IMP cyclohydrolase: DPRO_3799.

[Compounds on the reference map, across all species]
Tetrahydrofolate; 5,10-Methylenetetrahydrofolate; 10-Formyltetrahydrofolate; Dihydrofolate; 5-Methyltetrahydrofolate; 5,10-Methenyltetrahydrofolate; Folate; 5-Formiminotetrahydrofolate; Folinic acid

[Modules complete in this genome]
- Betaine biosynthesis, choline => betaine (M00555)
- Glycine cleavage system (M00621)

[Related pathways]
- Folate biosynthesis
